Organism: Nonomuraea diastatica. Proteins placed by automatic annotation (unreviewed entries).

Member: purine-nucleoside phosphorylase (EC 2.4.2.1). Genes: E1294_07480 (A0A4R4X0Y8), E1294_49470 (A0A4V2YAY7)
  a purine D-ribonucleoside + phosphate = a purine nucleobase + alpha-D-ribose 1-phosphate [RHEA:19805]
Member: purine-nucleoside phosphorylase (EC 2.4.2.1). Genes: E1294_03825 (A0A4R4X480)
  a purine 2'-deoxy-D-ribonucleoside + phosphate = a purine nucleobase + 2-deoxy-alpha-D-ribose 1-phosphate [RHEA:36431]

Pathway: purine nucleoside salvage (purine metabolism) in Nonomuraea diastatica.
